Protein homeostasis > protein storage > seed storage protein activities > 11S globulin family > globulin seed storage protein
Lotus japonicus, MapMan bin assignment (MapMan store resource 543)

Identifier: 19.5.1.3.2
Parent bin: Protein homeostasis > protein storage > seed storage protein activities > 11S globulin family

Genes assigned to this bin (4):
lotjagi2g1v0368400, lotjagi3g1v0279200, lotjagi3g1v0279300, lotjagi4g1v0388500
